Sphingolipid metabolism - Paenibacillus konkukensis
KEGG pathway pkp00600
Organism: Paenibacillus konkukensis (Prokaryotes > Bacteria > Bacilli > Paenibacillus)
Derived from the reference map by orthology, which does not show that the pathway is active here.
Class: Metabolism > Lipid metabolism

## Reactions
  Digalactosylceramide => Galactosylceramide. Digalactosylceramide + H2O <=> Galactosylceramide + D-Galactose (R04019, EC 3.2.1.22). Catalysed by alpha-galactosidase: melA_1 (SK3146_00915), melA_2 (SK3146_02043); alpha-galactosidase: rafA_1 (SK3146_01760), rafA_2 (SK3146_01764).
  Sulfatide => Galactosylceramide. Sulfatide + H2O <=> Galactosylceramide + Sulfate (R04856, EC 3.1.6.1). Catalysed by arylsulfatase: SK3146_01136, SK3146_01592, SK3146_01876, SK3146_03008, SK3146_05608.
  Lactosylceramide => Glucosylceramide. Lactosylceramide + H2O <=> Glucosylceramide + D-Galactose (R03355, EC 3.2.1.23). Catalysed by beta-galactosidase: ebgA_1 (SK3146_00966), yesZ (SK3146_02598), lacZ_2 (SK3146_04602).
  alpha-D-Galactosyl-(1->4)-beta-D-galactosyl-(1->4)-beta-D-glucosyl-(1<->1)-ceramide => Lactosylceramide. alpha-D-Galactosyl-(1->4)-beta-D-galactosyl-(1->4)-beta-D-glucosyl-(1<->1)-ceramide + H2O <=> D-Galactose + Lactosylceramide (R03618, EC 3.2.1.22). Catalysed by alpha-galactosidase: melA_1, melA_2; alpha-galactosidase: rafA_1, rafA_2.
